Organism: Agrilutibacter terrestris. Proteins placed by automatic annotation (unreviewed entries).

Sub-pathway: protein N(6)-(lipoyl)lysine from octanoyl-[acyl-carrier-protein]
Step 1 of 2: lipoyl(octanoyl) transferase (EC 2.3.1.181). Genes: lipB (H8B22_09215, A0A7H0G1K3)
  octanoyl-[ACP] + L-lysyl-[protein] = N(6)-octanoyl-L-lysyl-[protein] + holo-[ACP] + H(+) [RHEA:17665]
Step 2 of 2: lipoyl synthase (EC 2.8.1.8). Genes: lipA (H8B22_09220, A0A7H0FUI2)
  [[Fe-S] cluster scaffold protein carrying a second [4Fe-4S](2+) cluster] + N(6)-octanoyl-L-lysyl-[protein] + 2 oxidized [2Fe-2S]-[ferredoxin] + 2 S-adenosyl-L-methionine + 4 H(+) = [[Fe-S] cluster scaffold protein] + N(6)-[(R)-dihydrolipoyl]-L-lysyl-[protein] + 4 Fe(3+) + 2 hydrogen sulfide + 2 5'-deoxyadenosine + 2 L-methionine + 2 reduced [2Fe-2S]-[ferredoxin] [RHEA:16585]

Pathway: protein lipoylation via endogenous pathway (protein modification) in Agrilutibacter terrestris.
